# mRNA surveillance pathway - Cryptococcus neoformans var. grubii H99
KEGG pathway cng03015
Organism: Cryptococcus neoformans var. grubii H99 (Eukaryotes > Fungi > Basidiomycetes > Tremellomycetes)
Projected from a reference pathway through KEGG orthologs, so not all of it need apply to this organism.
Only part of this genome's gene assignments is listed here.
Class: Genetic Information Processing > Translation

The mRNA surveillance pathway is a quality control mechanism that detects and degrades abnormal mRNAs. These pathways include nonsense-mediated mRNA decay (NMD), nonstop mRNA decay (NSD), and no-go decay (NGD). NMD is a mechanism that eliminates mRNAs containing premature translation-termination codons (PTCs). In vertebrates, PTCs trigger efficient NMD when located upstream of an exon junction complex (EJC). Upf3, together with Upf1 and Upf2, may signal the presence of the PTC to the 5'end of the transcript, resulting in decapping and rapid exonucleolytic digestion of the mRNA. In the NSD pathway, which targets mRNAs lacking termination codons, the ribosome is believed to translate through the 3' untranslated region and stall at the end of the poly(A) tail. NSD involves an eRF3-like protein, Ski7p, which is hypothesized to bind the empty A site of the ribosome and recruit the exosome to degrade the mRNA from the 3' end. NGD targets mRNAs with stalls in translation elongation for endonucleolytic cleavage in a process involving the Dom34 and Hbs1 proteins.

Interactions and regulation (reference wiring, genes placed by orthology):
* CNAG_06753 [NCBP1] binds CNAG_05196 [NCBP2] and CNAG_01807 [UPF1].
* CNAG_02111 [CLP1] binds CNAG_00184 [PCF11].
* The complex of CNAG_02530 [FIP1L1] + CNAG_05629 [CPSF3] + CNAG_01099 [CPSF2] + CNAG_05895 [CPSF1] + CNAG_01526 [CPSF4]/CNAG_03604 [CPSF4] binds the complex of CNAG_01630 [PFS2] + CNAG_03070 [WDR82] + CNAG_01217 [MPE1] + CNAG_03673 [PPP1C]/CNAG_03706 [PPP1C] + CNAG_01054 [SSU72].
* CNAG_04211 [NXF] binds CNAG_03020 [NXT1_2].
* CNAG_05787 [SYMPK] binds the complex of CNAG_04541 [CSTF2]/CNAG_04557 [CSTF2] + CNAG_03761 [CSTF3].
* CNAG_06474 [MSI] binds CNAG_04441 [PABPC].
* CNAG_02948 [ETF1] binds the complex of CNAG_01807 [UPF1] + CNAG_05829 [UPF2] + CNAG_03276 [UPF3].
* The complex of CNAG_01807 [UPF1] + CNAG_05829 [UPF2] + CNAG_03276 [UPF3] binds CNAG_05826 [ERF3].
* CNAG_05826 [ERF3] binds CNAG_04441 [PABPC].
* CNAG_02177 [PPP2C] group (CNAG_02177 [PPP2C], CNAG_07914 [PPP2R1], CNAG_06696 [PPP2R2], CNAG_05634 [PPP2R5]) binds CNAG_07351 [SMG6].
* CNAG_07351 [SMG6] binds CNAG_01807 [UPF1].
* CNAG_03987 [HBS1] binds CNAG_07309 [PELO].

Genes:
* CNAG_01631: mRNA cap guanine-N7 methyltransferase [K00565; EC 2.1.1.56]
* CNAG_02948: peptide chain release factor 1 [K03265]
* CNAG_05826: translation elongation factor Tu [K03267]
* CNAG_07914: protein phosphatase 2 (formerly 2A), regulatory subunit A [K03456]
* CNAG_06696: protein phosphatase PP2A regulatory subunit B [K04354]
* CNAG_02177: serine/threonine-protein phosphatase PP2A catalytic subunit [K04382; EC 3.1.3.16]
* CNAG_05787: symplekin [K06100]
* CNAG_03673: serine/threonine-protein phosphatase PP-Z1 [K06269; EC 3.1.3.16]
* CNAG_03706: serine/threonine-protein phosphatase PP1 [K06269; EC 3.1.3.16]
* CNAG_07309: mRNA surveillance protein pelota [K06965]
* CNAG_07351: hypothetical protein [K11124; EC 3.1.-.-]
* CNAG_05634: protein phosphatase 2 (formerly 2A), regulatory subunit B' [K11584]
* CNAG_00741: ATP-dependent RNA helicase SUB2 [K12812; EC 5.6.2.7]
* CNAG_02898: RNA-binding protein 8A [K12876]
* CNAG_00994: protein mago nashi [K12877]
* CNAG_03186: THO complex subunit 4 [K12881]
* CNAG_03249: THO complex subunit 4 [K12881]
* CNAG_06753: nuclear cap-binding protein subunit 1 [K12882]
* CNAG_05196: nuclear cap-binding protein subunit 2 [K12883]
* CNAG_01548: ATP-dependent RNA helicase FAL1 [K13025; EC 5.6.2.7]
* CNAG_04441: polyadenylate-binding protein, cytoplasmic and nuclear [K13126]
* CNAG_06796: serine/arginine repetitive matrix protein 1 [K13171]
* CNAG_04211: nuclear RNA export factor 1/2 [K14284]
* CNAG_03020: hypothetical protein [K14285]
* CNAG_00577: hypothetical protein [K14294]
* CNAG_04679: histone deacetylase complex subunit [K14324]
* CNAG_02995: RNA-binding protein with serine-rich domain 1 [K14325]
* CNAG_01807: ATP-dependent helicase [K14326; EC 5.6.2.5, 5.6.2.3]
* CNAG_05829: hypothetical protein [K14327]
* CNAG_03276: hypothetical protein [K14328]
* CNAG_00551: poly(A) polymerase [K14376; EC 2.7.7.19]
* CNAG_03968: polyadenylate-binding protein 2 [K14396]
* CNAG_03491: cleavage and polyadenylation specificity factor subunit 5 [K14397]
* CNAG_02111: protein Clp1 [K14399; EC 2.7.1.78]
* CNAG_00184: pre-mRNA cleavage complex 2 protein Pcf11 [K14400]
* CNAG_05895: protein CFT1 [K14401]
* CNAG_01099: cleavage and polyadenylation specificity factor subunit 2 [K14402]
* CNAG_05629: endoribonuclease YSH1 [K14403; EC 3.1.27.-]
* CNAG_01526: cleavage and polyadenylation specificity factor subunit 4 [K14404]
* CNAG_03604: mRNA 3'-end-processing protein YTH1 [K14404]
* CNAG_02530: hypothetical protein [K14405]
* CNAG_04541: cleavage stimulation factor subunit 2 [K14407]
* CNAG_04557: cleavage stimulation factor subunit 2 [K14407]
* CNAG_03761: mRNA 3'-end-processing protein RNA14 [K14408]
* CNAG_06474: RNA-binding protein Musashi [K14411]
* CNAG_03987: elongation factor 1 alpha-like protein [K14416]
* CNAG_03070: compass component swd2 [K14962]
* CNAG_01217: protein MPE1 [K15541]
* CNAG_01630: polyadenylation factor subunit 2 [K15542]
* CNAG_01054: RNA polymerase II subunit A domain phosphatase SSU72 [K15544; EC 3.1.3.16]
* CNAG_04362: ATP-dependent RNA helicase DBP5 [K18655; EC 5.6.2.7]
* CNAG_04745: hypothetical protein [K18723]
